RNA processing > pre-mRNA splicing > spliceosome-associated non-snRNP MOS4-associated complex (MAC) > associated components > component MAC5
Arabidopsis thaliana, MapMan bin assignment (PLAZA 5.0)

Identifier: 16.2.5.2.1
Parent bin: RNA processing > pre-mRNA splicing > spliceosome-associated non-snRNP MOS4-associated complex (MAC) > associated components

Genes assigned to this bin (3):
- MAC5A (CCCH-type zinc fingerfamily protein with RNA-binding domain-containing protein)
- MAC5B (CCCH-type zinc fingerfamily protein with RNA-binding domain-containing protein)
- MAC5C (CCCH-type zinc fingerfamily protein with RNA-binding domain-containing protein)
